Organism: Digitaria exilis
Source: MapMan bin assignment (PLAZA 5.0)

Acetic acid biosynthesis (8):
Dexi8B01G0007770, Dexi2B01G0036440, Dexi8A01G0008890, Dexi4A01G0011050, Dexi4B01G0011330, Dexi8B01G0007780, Dexi8A01G0008900, Dexi1B01G0025110

Lactic acid (3):
Dexi1A01G0000610 Dexi1A01G0000600 Dexi1B01G0000510

MapMan bin: Carbohydrate metabolism > fermentation
Identifier: 3.11
Parent bin: Carbohydrate metabolism
Child terms with annotated genes: Carbohydrate metabolism > fermentation > acetic acid biosynthesis (8); Carbohydrate metabolism > fermentation > lactic acid fermentation (3)
